Gut microbiome atlas model msp_1014: Transport
Organism: unclassified Prevotella (metagenomic species pangenome msp_1014)
155 reactions.
The model file names no subsystems; reactions are grouped by the subsystem or pathway that their identifiers have in BiGG, VMH, KEGG or MetaCyc, so a group may be only a fragment of its pathway.

1. t_Cl
   Cl- [boundary] ⇌ Cl- [cytosol]

2. t_Sulfate
   Sulfate [boundary] ⇌ Sulfate [cytosol]

3. t_Cu2+
   Cu2+ [boundary] ⇌ Cu2+ [cytosol]

4. t_Mg
   Mg [boundary] ⇌ Mg [cytosol]

5. t_Ca2+
   Ca2+ [boundary] ⇌ Ca2+ [cytosol]

6. t_NH3
   NH3 [boundary] ⇌ NH3 [cytosol]

7. t_H2O
   H2O [boundary] ⇌ H2O [cytosol]

8. t_Biomass
   Biomass [boundary] ⇌ Biomass [cytosol]

9. t_Butyrate
   Butyrate [boundary] ⇌ Butyrate [cytosol]

10. t_D-Lactate
   D-Lactate [boundary] ⇌ D-Lactate [cytosol]

11. t_Ethanol
   Ethanol [boundary] ⇌ Ethanol [cytosol]

12. t_Formate
   Formate [boundary] ⇌ Formate [cytosol]

13. t_H2
   H2 [boundary] ⇌ H2 [cytosol]

14. t_Nitrite
   Nitrite [boundary] ⇌ Nitrite [cytosol]

15. t_Phosphate
   Phosphate [boundary] ⇌ Phosphate [cytosol]

16. t_Propionate
   Propionate [boundary] ⇌ Propionate [cytosol]

17. t_O2
   O2 [boundary] ⇌ O2 [cytosol]

18. t_D-Glucose
   D-Glucose [boundary] ⇌ D-Glucose [cytosol]

19. t_CO2
   CO2 [boundary] ⇌ CO2 [cytosol]

20. t_Acetate
   Acetate [boundary] ⇌ Acetate [cytosol]

21. t_Succinate
   Succinate [boundary] ⇌ Succinate [cytosol]

22. t_H2S
   H2S [boundary] ⇌ H2S [cytosol]

23. t_Fe2
   Fe2+ [boundary] ⇌ Fe2+ [cytosol]

24. t_fe3
   fe3 [boundary] ⇌ fe3 [cytosol]

25. t_Acetaldehyde
   Acetaldehyde [boundary] ⇌ Acetaldehyde [cytosol]

26. t_Adenosine
   Adenosine [boundary] ⇌ Adenosine [cytosol]

27. t_AMP
   AMP [boundary] ⇌ AMP [cytosol]

28. t_Amylotriose
   Amylotriose [boundary] ⇌ Amylotriose [cytosol]

29. t_BIOT
   BIOT [boundary] ⇌ BIOT [cytosol]

30. t_Choline
   Choline [boundary] ⇌ Choline [cytosol]

31. t_Cytidine
   Cytidine [boundary] ⇌ Cytidine [cytosol]

32. t_Cytosine
   Cytosine [boundary] ⇌ Cytosine [cytosol]

33. t_DAlanine
   D-Alanine [boundary] ⇌ D-Alanine [cytosol]

34. t_Deoxyadenosine
   Deoxyadenosine [boundary] ⇌ Deoxyadenosine [cytosol]

35. t_Deoxycytidine
   Deoxycytidine [boundary] ⇌ Deoxycytidine [cytosol]

36. t_Deoxyguanosine
   Deoxyguanosine [boundary] ⇌ Deoxyguanosine [cytosol]

37. t_Deoxyinosine
   Deoxyinosine [boundary] ⇌ Deoxyinosine [cytosol]

38. t_Deoxyuridine
   Deoxyuridine [boundary] ⇌ Deoxyuridine [cytosol]

39. t_DRibose
   D-Ribose [boundary] ⇌ D-Ribose [cytosol]

40. t_DSerine
   D-Serine [boundary] ⇌ D-Serine [cytosol]

41. t_Glycerol
   Glycerol [boundary] ⇌ Glycerol [cytosol]

42. t_GSH
   GSH [boundary] ⇌ GSH [cytosol]

43. t_Guanine
   Guanine [boundary] ⇌ Guanine [cytosol]

44. t_H2S2O3
   H2S2O3 [boundary] ⇌ H2S2O3 [cytosol]

45. t_Heme
   Heme [boundary] ⇌ Heme [cytosol]

46. t_Homocysteine
   Homocysteine [boundary] ⇌ Homocysteine [cytosol]

47. t_HYXN
   HYXN [boundary] ⇌ HYXN [cytosol]

48. t_Inosine
   Inosine [boundary] ⇌ Inosine [cytosol]

49. t_LACT
   LACT [boundary] ⇌ LACT [cytosol]

50. t_LAlanine
   L-Alanine [boundary] ⇌ L-Alanine [cytosol]

51. t_LArabinose
   L-Arabinose [boundary] ⇌ L-Arabinose [cytosol]

52. t_LArginine
   L-Arginine [boundary] ⇌ L-Arginine [cytosol]

53. t_LAsparagine
   L-Asparagine [boundary] ⇌ L-Asparagine [cytosol]

54. t_LAspartate
   L-Aspartate [boundary] ⇌ L-Aspartate [cytosol]

55. t_LCysteine
   L-Cysteine [boundary] ⇌ L-Cysteine [cytosol]

56. t_LGlutamate
   L-Glutamate [boundary] ⇌ L-Glutamate [cytosol]

57. t_LGlutamine
   L-Glutamine [boundary] ⇌ L-Glutamine [cytosol]

58. t_LHistidine
   L-Histidine [boundary] ⇌ L-Histidine [cytosol]

59. t_LInositol
   L-Inositol [boundary] ⇌ L-Inositol [cytosol]

60. t_LIsoleucine
   L-Isoleucine [boundary] ⇌ L-Isoleucine [cytosol]

61. t_LLeucine
   L-Leucine [boundary] ⇌ L-Leucine [cytosol]

62. t_LLysine
   L-Lysine [boundary] ⇌ L-Lysine [cytosol]

63. t_LMethionine
   L-Methionine [boundary] ⇌ L-Methionine [cytosol]

64. t_LPhenylalanine
   L-Phenylalanine [boundary] ⇌ L-Phenylalanine [cytosol]

65. t_LThreonine
   L-Threonine [boundary] ⇌ L-Threonine [cytosol]

66. t_LTryptophan
   L-Tryptophan [boundary] ⇌ L-Tryptophan [cytosol]

67. t_LTyrosine
   L-Tyrosine [boundary] ⇌ L-Tyrosine [cytosol]

68. t_LValine
   L-Valine [boundary] ⇌ L-Valine [cytosol]

69. t_Maltose
   Maltose [boundary] ⇌ Maltose [cytosol]

70. t_Niacin
   Niacin [boundary] ⇌ Niacin [cytosol]

71. t_Ornithine
   Ornithine [boundary] ⇌ Ornithine [cytosol]

72. t_PPi
   PPi [boundary] ⇌ PPi [cytosol]

73. t_XAN
   XAN [boundary] ⇌ XAN [cytosol]

74. t_5Deoxyadenosine
   5'-Deoxyadenosine [boundary] ⇌ 5'-Deoxyadenosine [cytosol]

75. t_Acetoacetate
   Acetoacetate [boundary] ⇌ Acetoacetate [cytosol]

76. t_BET
   BET [boundary] ⇌ BET [cytosol]

77. t_Calomide
   Calomide [boundary] ⇌ Calomide [cytosol]

78. t_Cbl
   Cbl [boundary] ⇌ Cbl [cytosol]

79. t_CysGly
   Cys-Gly [boundary] ⇌ Cys-Gly [cytosol]

80. t_Dulcose
   Dulcose [boundary] ⇌ Dulcose [cytosol]

81. t_Glycine
   Glycine [boundary] ⇌ Glycine [cytosol]

82. t_Glycolaldehyde
   Glycolaldehyde [boundary] ⇌ Glycolaldehyde [cytosol]

83. t_LProline
   L-Proline [boundary] ⇌ L-Proline [cytosol]

84. t_Maltohexaose
   Maltohexaose [boundary] ⇌ Maltohexaose [cytosol]

85. t_Methanol
   Methanol [boundary] ⇌ Methanol [cytosol]

86. t_NAcetylDglucosamine
   N-Acetyl-D-glucosamine [boundary] ⇌ N-Acetyl-D-glucosamine [cytosol]

87. t_Putrescine
   Putrescine [boundary] ⇌ Putrescine [cytosol]

88. t_Pyridoxal
   Pyridoxal [boundary] ⇌ Pyridoxal [cytosol]

89. t_Riboflavin
   Riboflavin [boundary] ⇌ Riboflavin [cytosol]

90. t_Sorbitol
   Sorbitol [boundary] ⇌ Sorbitol [cytosol]

91. t_Spermidine
   Spermidine [boundary] ⇌ Spermidine [cytosol]

92. t_Sucrose
   Sucrose [boundary] ⇌ Sucrose [cytosol]

93. t_Taurine
   Taurine [boundary] ⇌ Taurine [cytosol]

94. t_Thiamin
   Thiamin [boundary] ⇌ Thiamin [cytosol]

95. t_TRHL
   TRHL [boundary] ⇌ TRHL [cytosol]

96. t_Uracil
   Uracil [boundary] ⇌ Uracil [cytosol]

97. t_Uridine
   Uridine [boundary] ⇌ Uridine [cytosol]

98. t_Mn2+
   Mn2+ [boundary] ⇌ Mn2+ [cytosol]

99. t_Formaldehyde
   Formaldehyde [boundary] ⇌ Formaldehyde [cytosol]

100. t_Fumarate
   Fumarate [boundary] ⇌ Fumarate [cytosol]

101. t_Oxidized glutathione
   Oxidized glutathione [boundary] ⇌ Oxidized glutathione [cytosol]

102. t_Adenine
   Adenine [boundary] ⇌ Adenine [cytosol]

103. t_Nicotinamide
   Nicotinamide [boundary] ⇌ Nicotinamide [cytosol]

104. t_Co2+
   Co2+ [boundary] ⇌ Co2+ [cytosol]

105. t_D-Arabinose
   D-Arabinose [boundary] ⇌ D-Arabinose [cytosol]

106. t_D-Glutamate
   D-Glutamate [boundary] ⇌ D-Glutamate [cytosol]

107. t_Chorismate
   Chorismate [boundary] ⇌ Chorismate [cytosol]

108. t_Folate
   Folate [boundary] ⇌ Folate [cytosol]

109. t_N-Acetyl-D-mannosamine
   N-Acetyl-D-mannosamine [boundary] ⇌ N-Acetyl-D-mannosamine [cytosol]

110. t_Siroheme
   Siroheme [boundary] ⇌ Siroheme [cytosol]

111. t_Selenate
   Selenate [boundary] ⇌ Selenate [cytosol]

112. t_Menaquinone 7
   Menaquinone 7 [boundary] ⇌ Menaquinone 7 [cytosol]

113. NADH dehydrogenase (menaquinone-7 & 4 protons), EC 1.6.5.3
   NADH [cytosol] + 5 H+ [cytosol] + Menaquinone 7 [cytosol] → NAD [cytosol] + mql7 [cytosol] + 4 H+ [extracellularC]

114. NADH dehydrogenase (Menaquinone 7 & 2 protons)
   NADH [cytosol] + 3 H+ [cytosol] + Menaquinone 7 [cytosol] → NAD [cytosol] + mql7 [cytosol] + 2 H+ [extracellularC]

115. t_2-Demethylmenaquinone 8
   2-Demethylmenaquinone 8 [boundary] ⇌ 2-Demethylmenaquinone 8 [cytosol]

116. NADH dehydrogenase (demethylmenaquinone-8 & 3 protons) (periplasm), EC 1.6.5.3
   NADH [cytosol] + 2-Demethylmenaquinone 8 [cytosol] + H+ [extracellularC] → NAD [cytosol] + 2-Demethylmenaquinol 8 [cytosol]

117. NADH dehydrogenase (demethylmenaquinone-8 & 2.8 protons), EC 1.6.5.3
   NADH [cytosol] + 3.8 H+ [cytosol] + 2-Demethylmenaquinone 8 [cytosol] → NAD [cytosol] + 2-Demethylmenaquinol 8 [cytosol] + 2.8 H+ [extracellularC]

118. t_Menaquinone 8
   Menaquinone 8 [boundary] ⇌ Menaquinone 8 [cytosol]

119. NADH dehydrogenase (menaquinone-8 & 3 protons) (periplasm), EC 1.6.5.3
   NADH [cytosol] + 4 H+ [cytosol] + Menaquinone 8 [cytosol] → NAD [cytosol] + Menaquinol 8 [cytosol] + 3 H+ [extracellularC]

120. NADH dehydrogenase (menaquinone-8 & 2 protons), EC 1.6.5.3
   NADH [cytosol] + 3 H+ [cytosol] + Menaquinone 8 [cytosol] → NAD [cytosol] + Menaquinol 8 [cytosol] + 2 H+ [extracellularC]

121. t_Ubiquinone-8
   Ubiquinone-8 [boundary] ⇌ Ubiquinone-8 [cytosol]

122. t_2-Oxobutyrate
   2-Oxobutyrate [boundary] ⇌ 2-Oxobutyrate [cytosol]

123. t_3MOP
   3MOP [boundary] ⇌ 3MOP [cytosol]

124. t_ABEE
   ABEE [boundary] ⇌ ABEE [cytosol]

125. t_Neu5Ac
   Neu5Ac [boundary] ⇌ Neu5Ac [cytosol]

126. t_Glycerol-3-phosphate
   Glycerol-3-phosphate [boundary] ⇌ Glycerol-3-phosphate [cytosol]

127. t_H+
   H+ [boundary] ⇌ H+ [cytosol]

128. t_indol
   indol [boundary] ⇌ indol [cytosol]

129. t_Nicotinamide ribonucleotide
   Nicotinamide ribonucleotide [boundary] ⇌ Nicotinamide ribonucleotide [cytosol]

130. t_PAN
   PAN [boundary] ⇌ PAN [cytosol]

131. t_Pyridoxal phosphate
   Pyridoxal phosphate [boundary] ⇌ Pyridoxal phosphate [cytosol]

132. t_Zn2+
   Zn2+ [boundary] ⇌ Zn2+ [cytosol]

133. t_1,2-Diacyl-sn-glycerol dioctadecanoyl
   1,2-Diacyl-sn-glycerol dioctadecanoyl [boundary] ⇌ 1,2-Diacyl-sn-glycerol dioctadecanoyl [cytosol]

134. t_meso-2,6-Diaminopimelate
   meso-2,6-Diaminopimelate [boundary] ⇌ meso-2,6-Diaminopimelate [cytosol]

135. t_L-Serine
   L-Serine [boundary] ⇌ L-Serine [cytosol]

136. t_D-Fructose
   D-Fructose [boundary] ⇌ D-Fructose [cytosol]

137. t_D-Mannose
   D-Mannose [boundary] ⇌ D-Mannose [cytosol]

138. t_D-Mannitol
   D-Mannitol [boundary] ⇌ D-Mannitol [cytosol]

139. t_L-Rhamnose
   L-Rhamnose [boundary] ⇌ L-Rhamnose [cytosol]

140. t_beta D-Galactose
   beta D-Galactose [boundary] ⇌ beta D-Galactose [cytosol]

141. t_L-Fucose
   L-Fucose [boundary] ⇌ L-Fucose [cytosol]

142. t_Arabinan
   Arabinan [boundary] ⇌ Arabinan [cytosol]

143. t_Starch
   Starch [boundary] ⇌ Starch [cytosol]

144. t_octanoate
   octanoate [boundary] ⇌ octanoate [cytosol]

145. t_Melibiose
   Melibiose [boundary] ⇌ Melibiose [cytosol]

146. t_Amylose
   Amylose [boundary] ⇌ Amylose [cytosol]

147. t_Raffinose_Melitose
   Melitose [boundary] ⇌ Melitose [cytosol]

148. t_Isovaleric_acid
   Isovaleric acid [boundary] ⇌ Isovaleric acid [cytosol]

149. t_H2O2
   H2O2 [boundary] ⇌ H2O2 [cytosol]

150. NADH dehydrogenase (ubiquinone-8 & 3 protons) (periplasm), EC 1.6.5.3
   NADH [cytosol] + 4 H+ [cytosol] + Ubiquinone-8 [cytosol] → NAD [cytosol] + Ubiquinol-8 [cytosol] + 3 H+ [extracellularC]

151. NADH:ubiquinone oxidoreductase, EC 1.6.5.3, 1.6.99.3
   QH2 [cytosol] → Q [cytosol] + 2 H+ [extracellularC]

152. NADH dehydrogenase (ubiquinone-8 & 4 protons), EC 1.6.5.3
   NADH [cytosol] + 5 H+ [cytosol] + Ubiquinone-8 [cytosol] → NAD [cytosol] + Ubiquinol-8 [cytosol] + 4 H+ [extracellularC]

153. NADH dehydrogenase (methylmenaquinone-7 & 4 protons), EC 1.6.5.3
   NADH [cytosol] + 5 H+ [cytosol] + methylmenaquinone 7 [cytosol] → NAD [cytosol] + methymenaquinol 7 [cytosol] + 4 H+ [extracellularC]

154. NADH dehydrogenase (ubiquinone-8 & 3.5 protons), EC 1.6.5.3
   NADH [cytosol] + 4.5 H+ [cytosol] + Ubiquinone-8 [cytosol] → NAD [cytosol] + Ubiquinol-8 [cytosol] + 3.5 H+ [extracellularC]

155. t_Sulfite
   Sulfite [boundary] ⇌ Sulfite [cytosol]